Organism: Secundilactobacillus paracollinoides. Proteins placed by automatic annotation (unreviewed entries).

Sub-pathway: 5-aminolevulinate from L-glutamyl-tRNA(Glu)
Step 1 of 2: glutamyl-tRNA reductase (EC 1.2.1.70). Genes: hemA (AYR63_08085, A0A1B2IYG1)
  (S)-4-amino-5-oxopentanoate + tRNA(Glu) + NADP(+) = L-glutamyl-tRNA(Glu) + NADPH + H(+) [RHEA:12344]
Step 2 of 2: glutamate-1-semialdehyde 2,1-aminomutase (EC 5.4.3.8). Genes: hemL (AYR63_08100, A0A1B2IYL8)
  (S)-4-amino-5-oxopentanoate = 5-aminolevulinate [RHEA:14265]

Sub-pathway: coproporphyrinogen-III from 5-aminolevulinate
Step 1 of 4: porphobilinogen synthase (EC 4.2.1.24). Genes: AYR63_08095 (A0A1B2IYH5)
  2 5-aminolevulinate = porphobilinogen + 2 H2O + H(+) [RHEA:24064]

Pathway: protoporphyrin-IX biosynthesis (porphyrin-containing compound metabolism) in Secundilactobacillus paracollinoides.
